A KEGG organism pathway
Organism: Marvinbryantia formatexigens (Prokaryotes > Bacteria > Clostridia > Marvinbryantia)
Genes are placed on KEGG's reference pathway by orthology. The organism may not use every step.
Only part of this genome's gene assignments is listed here.

Reaction sequence 1 (genes listed for only part of it)
Step 1: 3-Phospho-D-glycerate => 3-Phosphonooxypyruvate. 3-Phospho-D-glycerate + NAD+ <=> 3-Phosphonooxypyruvate + NADH + H+ (R01513, EC 1.1.1.95). Catalysed by D-3-phosphoglycerate dehydrogenase / 2-oxoglutarate reductase: NQ534_20190.
Step 2: 3-Phosphonooxypyruvate => O-Phospho-L-serine. O-Phospho-L-serine + 2-Oxoglutarate <=> 3-Phosphonooxypyruvate + L-Glutamate (R04173, EC 2.6.1.52). Catalysed by phosphoserine aminotransferase: serC (NQ534_20195).
Step 3: O-Phospho-L-serine => L-Serine. Reaction R00582.

Reaction sequence 2 (genes listed for only part of it)
Step 1: D-Ribulose 5-phosphate + Formaldehyde => D-arabino-Hex-3-ulose 6-phosphate. Reaction R05338.
Step 2: D-arabino-Hex-3-ulose 6-phosphate => D-Fructose 6-phosphate. Reaction R05339.
Step 3: D-Fructose 6-phosphate => D-Fructose 1,6-bisphosphate. ATP + D-Fructose 6-phosphate <=> ADP + D-Fructose 1,6-bisphosphate (R00756, EC 2.7.1.11). Catalysed by 6-phosphofructokinase 1: pfkA (NQ534_14770); ATP-dependent phosphofructokinase / diphosphate-dependent phosphofructokinase: NQ534_07875, NQ534_15425, NQ534_17800.
Step 4: D-Fructose 1,6-bisphosphate <=> D-Glyceraldehyde 3-phosphate. D-Fructose 1,6-bisphosphate <=> Glycerone phosphate + D-Glyceraldehyde 3-phosphate (R01068, EC 4.1.2.13). Catalysed by fructose-bisphosphate aldolase, class II: fba (NQ534_08690), NQ534_19285.

Further reactions
Glycine => L-Serine. 5,10-Methylenetetrahydrofolate + Glycine + H2O <=> Tetrahydrofolate + L-Serine (R00945, EC 2.1.2.1). Catalysed by glycine hydroxymethyltransferase: NQ534_12990.
2-Phospho-D-glycerate <=> Phosphoenolpyruvate. 2-Phospho-D-glycerate <=> Phosphoenolpyruvate + H2O (R00658, EC 4.2.1.11). Catalysed by enolase 1/2/3: eno (NQ534_18035), eno (NQ534_18645).
Coenzyme M 7-mercaptoheptanoylthreonine-phosphate heterodisulfide => Coenzyme B + Coenzyme M. Coenzyme B + Coenzyme M + 2 Oxidized ferredoxin <=> Coenzyme M 7-mercaptoheptanoylthreonine-phosphate heterodisulfide + 2 Reduced ferredoxin + 2 H+ (R11931, EC 1.8.7.3). Catalysed by heterodisulfide reductase subunit A2: NQ534_19210; heterodisulfide reductase subunit B2: NQ534_19200; heterodisulfide reductase subunit C2: NQ534_19205.
Coenzyme M 7-mercaptoheptanoylthreonine-phosphate heterodisulfide => Coenzyme B + Coenzyme M. Coenzyme B + Coenzyme M + 2 Coenzyme F420 + 2 Reduced ferredoxin + 2 H+ <=> Coenzyme M 7-mercaptoheptanoylthreonine-phosphate heterodisulfide + 2 Reduced coenzyme F420 + 2 Oxidized ferredoxin (R11928, EC 1.8.98.4). Catalysed by heterodisulfide reductase subunit A2: NQ534_19210; heterodisulfide reductase subunit B2: NQ534_19200; heterodisulfide reductase subunit C2: NQ534_19205.
Coenzyme M 7-mercaptoheptanoylthreonine-phosphate heterodisulfide => Coenzyme B + Coenzyme M. Coenzyme B + Coenzyme M + 2 Reduced ferredoxin + 2 H+ <=> Coenzyme M 7-mercaptoheptanoylthreonine-phosphate heterodisulfide + 2 Oxidized ferredoxin + 2 Hydrogen (R11943, EC 1.8.98.5). Catalysed by heterodisulfide reductase subunit A2: NQ534_19210; heterodisulfide reductase subunit B2: NQ534_19200; heterodisulfide reductase subunit C2: NQ534_19205; F420-non-reducing hydrogenase iron-sulfur subunit: NQ534_19215.
Coenzyme M 7-mercaptoheptanoylthreonine-phosphate heterodisulfide => Coenzyme B + Coenzyme M. Coenzyme B + Coenzyme M + 2 Reduced ferredoxin + 2 CO2 + 2 H+ <=> Coenzyme M 7-mercaptoheptanoylthreonine-phosphate heterodisulfide + 2 Oxidized ferredoxin + 2 Formate (R11944, EC 1.8.98.6). Catalysed by formate dehydrogenase (coenzyme F420) beta subunit: NQ534_19220; heterodisulfide reductase subunit A2: NQ534_19210; heterodisulfide reductase subunit B2: NQ534_19200; heterodisulfide reductase subunit C2: NQ534_19205; F420-non-reducing hydrogenase iron-sulfur subunit: NQ534_19215.
Acetate <=> Acetyl phosphate. ATP + Acetate <=> ADP + Acetyl phosphate (R00315, EC 2.7.2.1). Catalysed by acetate kinase: NQ534_18970.
Acetyl phosphate <=> Acetyl-CoA. Acetyl-CoA + Orthophosphate <=> CoA + Acetyl phosphate (R00230, EC 2.3.1.8). Catalysed by phosphate acetyltransferase: pta (NQ534_18965).
Acetyl-CoA => 5-Methyl-5,6,7,8-tetrahydromethanopterin. Acetyl-CoA + 5,6,7,8-Tetrahydromethanopterin <=> CoA + 5-Methyl-5,6,7,8-tetrahydromethanopterin + CO (R09096). Catalysed by acetyl-CoA decarbonylase/synthase, CODH/ACS complex subunit delta: acsD (NQ534_19155); acetyl-CoA decarbonylase/synthase, CODH/ACS complex subunit gamma: acsC (NQ534_19160).
CO2 <=> CO. CO + H2O + 2 Oxidized ferredoxin <=> CO2 + 2 Reduced ferredoxin + 2 H+ (R07157, EC 1.2.7.4). Catalysed by anaerobic carbon-monoxide dehydrogenase catalytic subunit: cooS (NQ534_19140).
CO => Acetyl-CoA. Acetyl-CoA + Tetrahydrosarcinapterin <=> CoA + 5-Methyl-H4SPT + CO (R10219). Catalysed by acetyl-CoA decarbonylase/synthase, CODH/ACS complex subunit delta: acsD; acetyl-CoA decarbonylase/synthase, CODH/ACS complex subunit gamma: acsC.
L-Serine => 5,10-Methylenetetrahydromethanopterin. L-Serine + 5,6,7,8-Tetrahydromethanopterin <=> 5,10-Methylenetetrahydromethanopterin + Glycine + H2O (R09099, EC 2.1.2.1). Catalysed by glycine hydroxymethyltransferase: NQ534_12990.
2-Phospho-D-glycerate <=> 3-Phospho-D-glycerate (R01518, EC 5.4.2.12). Catalysed by 2,3-bisphosphoglycerate-independent phosphoglycerate mutase: gpmI (NQ534_18635); 2,3-bisphosphoglycerate-independent phosphoglycerate mutase: NQ534_16455.
Formate => CO2. Formate + Coenzyme F420 <=> CO2 + Reduced coenzyme F420 (R10797, EC 1.17.98.3). Catalysed by formate dehydrogenase (coenzyme F420) beta subunit: NQ534_19220.

Name of this pathway: Methane metabolism - Marvinbryantia formatexigens
KEGG pathway mfor00680
Class: Metabolism > Energy metabolism
